Siroheme biosynthesis in Botryosphaeria dothidea

Class: Porphyrin-containing compound metabolism. Proteins placed by automatic annotation (unreviewed entries).

Sub-pathway: sirohydrochlorin from precorrin-2
Step 1 of 1: precorrin-2 dehydrogenase (EC 1.3.1.76). Genes: GTA08_BOTSDO06349 (A0A8H4IQS0)
  precorrin-2 + NAD(+) = sirohydrochlorin + NADH + 2 H(+) [RHEA:15613]
